# Spliceosome - Phytophthora infestans
KEGG pathway pif03040
Organism: Phytophthora infestans (Eukaryotes > Protists > Stramenopiles > Oomycetes)
Genes are placed on KEGG's reference pathway by orthology. The organism may not use every step.
Class: Genetic Information Processing > Transcription

## Genes
PITG_05366: branchpoint-bridging protein, putative [K13095]
PITG_05688: splicing factor U2AF 35 kDa subunit [K12836]
PITG_01867: splicing factor U2af large subunit, putative [K12837]
PITG_03483: splicing factor U2af large subunit, putative [K12837]
PITG_03987: DEAD/DEAH box RNA helicase, putative [K12811; EC 5.6.2.7]
PITG_03568: DEAD/DEAH box RNA helicase, putative [K12812; EC 5.6.2.7]
PITG_05935: DEAD/DEAH box RNA helicase, putative [K12858; EC 5.6.2.7]
PITG_13905: 116 kDa U5 small nuclear ribonucleoprotein component, putative [K12852]
PITG_14009: pre-mRNA-splicing factor ATP-dependent RNA helicase, putative [K12813; EC 5.6.2.6]
PITG_00536: pre-mRNA-splicing factor CWC25-like protein [K28450]
PITG_21509: hypothetical protein [K28450]
PITG_17788: coiled-coil domain-containing protein 94 [K28527]
PITG_05260: pre-mRNA-splicing factor ATP-dependent RNA helicase PRP16 [K12815; EC 5.6.2.6]
PITG_14399: pre-mRNA-processing factor, putative [K12816]
PITG_10482: pre-mRNA-splicing factor 18, putative [K12817]
PITG_02482: ATP-dependent RNA helicase DHX8 [K12818; EC 5.6.2.6]
PITG_03234: DEAD/DEAH box RNA helicase, putative [K12818; EC 5.6.2.6]
PITG_13687: pre-mRNA-splicing factor ATP-dependent RNA helicase, putative [K12818; EC 5.6.2.6]
PITG_09943: pre-mRNA-splicing factor ATP-dependent RNA helicase PRP43 [K12820; EC 5.6.2.6]
PITG_18752: small nuclear ribonucleoprotein-associated protein, putative [K11086]
PITG_20904: small nuclear ribonucleoprotein Sm D1 [K11087]
PITG_09488: small nuclear ribonucleoprotein Sm D3 [K11088]
PITG_14914: hypothetical protein [K11088]
PITG_05666: small nuclear ribonucleoprotein E [K11097]
PITG_23192: small nuclear ribonucleoprotein F, putative [K11098]
PITG_15653: small nuclear ribonucleoprotein G [K11099]
PITG_10871: U1 small nuclear ribonucleoprotein C, putative [K11095]
PITG_09604: hypothetical protein [K12821]
PITG_02664: ATP-dependent RNA helicase DBP2, putative [K12823; EC 5.6.2.7]
PITG_02736: U2 small nuclear ribonucleoprotein A', putative [K11092]
PITG_05006: U1 small nuclear ribonucleoprotein A [K11094]
PITG_04538: splicing factor 3 subunit, putative [K12825]
PITG_05126: splicing factor 3A subunit, putative [K12826]
PITG_00117: splicing factor 3A [K12827]
PITG_06171: splicing factor 3B subunit 1 [K12828]
PITG_07053: hypothetical protein [K12829]
PITG_08011: pre-mRNA-splicing factor RSE1 [K12830]
PITG_15575: splicing factor 3B subunit 4 [K12831]
PITG_10282: pre-mRNA branch site protein p14, putative [K12833]
PITG_09401: pre-mRNA-splicing factor ini1 [K12834]
PITG_13976: DEAD/DEAH box RNA helicase, putative [K12835; EC 5.6.2.7]
PITG_13365: Poly(U)-binding-splicing factor PUF60, putative [K12838]
PITG_05760: hypothetical protein [K12839]
PITG_08211: U2-associated splicing factor, putative [K12842]
PITG_14874: 6 snRNA-associated Sm-like protein, putative [K12621]
PITG_23124: U6 snRNA-associated Sm-like protein LSm2, putative [K12621]
PITG_09828: U6 snRNA-associated Sm-like protein LSm3, putative [K12622]
PITG_09610: U6 snRNA-associated Sm-like protein [K12623]
PITG_09653: U6 snRNA-associated Sm-like protein LSm4, putative [K12623]
PITG_08673: hypothetical protein [K12624]
PITG_13972: U6 snRNA-associated Sm-like protein LSm6, putative [K12625]
PITG_14575: U6 snRNA-associated Sm-like protein, putative [K12626]
PITG_16975: hypothetical protein [K12627]
PITG_03117: U4/U6 small nuclear ribonucleoprotein Prp3, putative [K12843]
PITG_17072: U4/U6 small nuclear ribonucleoprotein Prp4, putative [K12662]
PITG_12155: flagellar peptidyl-prolyl cis-trans isomerase [K09567; EC 5.2.1.8]
PITG_03300: U4/U6 small nuclear ribonucleoprotein Prp31 [K12844]
PITG_19178: 13 kDa ribonucleoprotein-associated protein [K12845]
PITG_09956: pre-mRNA-processing factor, putative [K12855]
PITG_10969: pre-mRNA-processing-splicing factor 8 [K12856]
PITG_07282: WD domain-containing protein [K12857]
PITG_11417: U4/U6.U5 small nuclear ribonucleoprotein 27 kDa protein, putative [K12846]
PITG_03276: U4/U6.U5 tri-snRNP-associated protein, putative [K12847]
PITG_09598: U4/U6.U5 tri-snRNP-associated protein, putative [K11984]
PITG_11972: pre-mRNA-splicing factor 38A, putative [K12849]
PITG_14198: pre-mRNA-splicing factor 38B, putative [K12850]
PITG_19646: pre-mRNA-processing factor 19, putative [K10599; EC 2.3.2.27]
PITG_01528: cell division cycle 5-related protein, putative [K12860]
PITG_09873: pre-mRNA-splicing factor SPF27, putative [K12861]
PITG_01479: pre-mRNA-splicing factor prp46, putative [K12862]
PITG_17166: hypothetical protein [K12863]
PITG_06283: beta-catenin-like protein [K12864]
PITG_03068: hsp70-like protein [K03283]
PITG_03546: hsp70-like protein [K03283]
PITG_11244: heat shock 70 kDa protein [K03283]
PITG_11247: heat shock 70 kDa protein [K03283]
PITG_11249: heat shock 70 kDa protein [K03283]
PITG_11252: heat shock protein 70 [K03283]
PITG_11913: heat shock cognate 70 kDa protein [K03283]
PITG_15370: hsp70-like protein [K03283]
PITG_16528: hsp70-like protein [K03283]
PITG_21580: hsp70-like protein [K03283]
PITG_04395: pre-mRNA-processing protein, putative [K06063]
PITG_11158: pre-mRNA-splicing factor SYF1-like protein [K12867]
PITG_00472: pre-mRNA-splicing factor syf2 [K12868]
PITG_08189: pre-mRNA-splicing factor, Crooked neck-like protein [K12869]
PITG_19064: pre-mRNA-splicing factor ISY1 [K12870]
PITG_05886: peptidyl-prolyl cis-trans isomerase ppi1 [K12733; EC 5.2.1.8]
PITG_09475: hypothetical protein [K12873]
PITG_18862: hypothetical protein [K12874]
PITG_02037: hypothetical protein [K13106]
PITG_06351: U2 snRNP component IST3 [K13107]
PITG_06048: eukaryotic initiation factor 4A-III, putative [K13025; EC 5.6.2.7]
PITG_08765: RNA binding protein, putative [K12876]
PITG_20194: protein mago nashi [K12877]
PITG_07047: THO complex subunit, putative [K12878]
PITG_14284: hypothetical protein [K12879]
PITG_05494: hypothetical protein [K12880]
PITG_20384: hypothetical protein [K12881]
PITG_13460: hypothetical protein [K13174]
PITG_11476: hypothetical protein [K13175]
PITG_06589: hypothetical protein [K13176]
PITG_00980: nuclear cap-binding protein subunit, putative [K12882]
PITG_13114: elicitin-like protein [K12883]
PITG_03028: pre-mRNA-splicing factor SF2 [K12890]
PITG_03763: pre-mRNA-splicing factor SF2-like protein [K12890]
PITG_11805: splicing factor, arginine/serine-rich, putative [K12890]
PITG_06695: hypothetical protein [K12893]
PITG_18104: hypothetical protein [K12897]
